Pyridoxine 5'-phosphate biosynthesis in Sulfurospirillum halorespirans DSM 13726

Class: Cofactor biosynthesis. Proteins placed by automatic annotation (unreviewed entries).

Sub-pathway: pyridoxine 5'-phosphate from D-erythrose 4-phosphate
Step 4 of 5: 4-hydroxythreonine-4-phosphate dehydrogenase (EC 1.1.1.262). Genes: pdxA (SHALO_1594, A0A1D7TK44)
  4-(phosphooxy)-L-threonine + NAD(+) = 3-amino-2-oxopropyl phosphate + CO2 + NADH [RHEA:32275]
Step 5 of 5: pyridoxine 5'-phosphate synthase (EC 2.6.99.2). Genes: pdxJ (SHALO_1595, A0A1D7TK43)
  3-amino-2-oxopropyl phosphate + 1-deoxy-D-xylulose 5-phosphate = pyridoxine 5'-phosphate + phosphate + 2 H2O + H(+) [RHEA:15265]
